Organism: Actinacidiphila bryophytorum DS3, genome GCF_024927965.1 (Actinomycetota); 3 of 3 orthologous groups of one pathway present.

- ThrB, Homoserine kinase (COG0083; EC 2.7.1.39): NYE86_RS27930 (WP_259441372.1, 307 aa)
  L-homoserine + ATP = O-phospho-L-homoserine + ADP + H(+)
- SrkA, Homoserine kinase (COG2334; EC 2.7.1.39): NYE86_RS00440 (WP_259436939.1, 344 aa), NYE86_RS12100 (WP_259438793.1, 361 aa), NYE86_RS18715 (WP_259439865.1, 243 aa), NYE86_RS25050 (WP_259440941.1, 287 aa)
  L-homoserine + ATP = O-phospho-L-homoserine + ADP + H(+)
- ThrC, Threonine synthase (COG0498; EC 4.2.3.1): NYE86_RS03580 (WP_259437458.1, 435 aa), NYE86_RS27935 (WP_259441373.1, 363 aa)
  O-phospho-L-homoserine + H2O = L-threonine + phosphate

Pathway or system: Threonine biosynthesis.
